Organism: Physcomitrium patens
Source: MapMan bin assignment (PLAZA 5.0)

Genes assigned to this bin (4):
LOC112281217, LOC112285435, LOC112289380, Pp3c24_8180

MapMan bin: Vesicle trafficking > Golgi-ER retrograde trafficking > Coat protein I (COPI) coatomer machinery > coat protein complex > cargo adaptor F-subcomplex > subunit zeta
Identifier: 22.2.1.1.4.4
Parent bin: Vesicle trafficking > Golgi-ER retrograde trafficking > Coat protein I (COPI) coatomer machinery > coat protein complex > cargo adaptor F-subcomplex
